Maackiain biosynthesis

Organism: Populus trichocarpa
Source: Plant Reactome R-PTI-1119395

Inferred computationally, by protein orthology, from the curated rice pathway; names of forms and residue numbers follow that pathway's proteins.

Part of: Secondary metabolism

Steps:

Step 1: 2'-hydroxypseudobaptigenin+NADPH->(-)-sophorol+NADP+
2'-hydroxypseudobaptigenin + NADPH => (-)-sophorol + NADP+
Takes place in: cytosol
Catalyst: Homologues of isoflavone reductase homolog IRL (LOC_OS01G01650.1), 2'-hydroxyisoflavone reductase activity (EC 1.3.1.45)
Where:
  Homologues of isoflavone reductase homolog IRL (LOC_OS01G01650.1) = any of LOC7477620, pceberh, Potri.004G156650.v4.1, PCBER, LOC7456368, Potri.007G036500.v4.1, LOC18103565

Genes (7): LOC18103565, LOC7456368, LOC7477620, PCBER, Potri.004G156650.v4.1, Potri.007G036500.v4.1, pceberh